Pathway: Ether lipid metabolism - Desulfatibacillum aliphaticivorans
KEGG pathway dal00565
Organism: Desulfatibacillum aliphaticivorans (Prokaryotes > Bacteria > Thermodesulfobacteriota > Desulfatibacillum)
Genes are placed on KEGG's reference pathway by orthology. The organism may not use every step.
Class: Metabolism > Lipid metabolism

Reactions
O-1-Alk-1-enyl-2-acyl-sn-glycero-3-phosphoethanolamine => 1-(1-Alkenyl)-sn-glycero-3-phosphoethanolamine. O-1-Alk-1-enyl-2-acyl-sn-glycero-3-phosphoethanolamine + H2O <=> 1-(1-Alkenyl)-sn-glycero-3-phosphoethanolamine + Carboxylate (R07379, EC 3.1.1.4). Catalysed by phospholipase A1/A2: Dalk_0852.
1-Radyl-2-acyl-sn-glycero-3-phosphocholine => 1-Organyl-2-lyso-sn-glycero-3-phosphocholine. 1-Radyl-2-acyl-sn-glycero-3-phosphocholine + H2O <=> 1-Organyl-2-lyso-sn-glycero-3-phosphocholine + Carboxylate (R07387, EC 3.1.1.4). Catalysed by phospholipase A1/A2: Dalk_0852.
Acylglycerone phosphate => O-Alkylglycerone phosphate. Acylglycerone phosphate + Long-chain alcohol <=> O-Alkylglycerone phosphate + Long-chain acid anion (R04311, EC 2.5.1.26). Catalysed by alkyldihydroxyacetonephosphate synthase: Dalk_3178.
